MapMan bin: Phytohormone action > abscisic acid > biosynthesis > xanthoxin oxidase molybdopterin sulfurase (ABA3)
Species: Miscanthus sinensis
Database: MapMan bin assignment (PLAZA 5.0)
Identifier: 11.1.1.6
Parent bin: Phytohormone action > abscisic acid > biosynthesis

Genes assigned to this bin (1):
- Misin19G216500
